Pathway: TGF-beta signaling pathway - Acromyrmex echinatior (Panamanian leafcutter ant)
KEGG pathway aec04350
Organism: Acromyrmex echinatior (Panamanian leafcutter ant) (Eukaryotes > Animals > Insects > Hymenoptera)
Derived from the reference map by orthology, which does not show that the pathway is active here.
Class: Environmental Information Processing > Signal transduction

Interactions and regulation (reference wiring, genes placed by orthology):
* Key: -> activation, -| inhibition, => induced expression, =| repressed expression, --- binding, -+- dissociation, ..> indirect effect, -/- lost interaction, ... state change.
* 105148754 [BMP4] -> tkv/sax
* tkv/sax -> Mad (phosphorylation)
* tkv/sax --- wit; fra
* Actbeta -> tkv/sax
* 105148712 [NBL1] -| gbb/105148754 [BMP4]
* gbb/105148754 [BMP4] -> wit
* sog -| gbb/105148754 [BMP4]
* Mad -> Med
* 105143217 [BAMBI] -| tkv/sax
* the complex of Med + Mad => emc
* rl -| Mad; Smox
* Smox -> Med
* 105143217 [BAMBI] -| babo
* babo -> Smox (phosphorylation)
* Dad -| Smox; Mad
* Dad --- Smurf
* Smurf -| babo
* Sara -+- Smox
* the complex of Med + Smox -> the complex of Dp + 105148762 [E2F4_5] + 105153392 [RBL1]
* the complex of SkpA/105145463 [SKP1] + Cul1 + Roc1a -| Smox
* 105146461 [SKI] --- the complex of HDAC1/105143906 [HDAC1_2] + Sin3A
* the complex of 105146461 [SKI] + HDAC1/105143906 [HDAC1_2] + Sin3A -| Med
* 105152260 [TGIF1] -| Smox
* 105153860 [FST] -| Actbeta
* Actbeta -> put
* 105143217 [BAMBI] -| sax
* sax -> Smox (phosphorylation)
* mts/Pp2A-29B -> 105143348 [RPS6KB]/105154367 [RPS6KB] (dephosphorylation)

Genes:
* sog (105147289): dorsal-ventral patterning protein Sog [K04657]
* 105148712: protein transport protein SEC31-like [K19558]
* 105153860: follistatin-A [K04661]
* 105148754: protein decapentaplegic-like [K04662]
* Actbeta (105143848): inhibin beta chain [K22687]
* gbb (105152077): protein 60A isoform X1 [K16621]
* 105151929: thrombospondin type-1 domain-containing protein 4-like [K23377]
* 105152463: thrombospondin type-1 domain-containing protein 4-like isoform X1 [K23377]
* 105147800: LOW QUALITY PROTEIN: fibrillin-3 [K06825]
* tkv (105143402): bone morphogenetic protein receptor type-1B isoform X1 [K13578; EC 2.7.11.30]
* sax (105144103): activin receptor type-1 [K04675; EC 2.7.11.30]
* wit (105154345): bone morphogenetic protein receptor type-2 [K04671; EC 2.7.11.30]
* fra (105148316): neogenin-like isoform X1 [K06766]
* babo (105149442): TGF-beta receptor type-1 isoform X1 [K04674; EC 2.7.11.30]
* put (105148198): activin receptor type-2A [K13596; EC 2.7.11.30]
* 105143217: BMP and activin membrane-bound inhibitor homolog [K10162]
* Mad (105144870): protein mothers against dpp [K04676]
* Smox (105152835): mothers against decapentaplegic homolog 3 isoform X1 [K23605]
* Med (105151202): mothers against decapentaplegic homolog 4 [K04501]
* Dad (105149804): mothers against decapentaplegic homolog 6 [K04677]
* Smurf (105150276): E3 ubiquitin-protein ligase SMURF2 isoform X1 [K04678; EC 2.3.2.26]
* Sara (105148558): uncharacterized protein LOC105148558 [K04679]
* Roc1a (105148347): RING-box protein 1A [K03868; EC 2.3.2.32]
* Cul1 (105148148): LOW QUALITY PROTEIN: cullin-1 [K03347]
* SkpA (105144220): S-phase kinase-associated protein 1 [K03094]
* 105145463: S-phase kinase-associated protein 1 [K03094]
* rl (105149454): mitogen-activated protein kinase 1 [K04371; EC 2.7.11.24]
* Rho1 (105148010): ras-like GTP-binding protein Rho1 isoform X1 [K04513]
* Pp2A-29B (105150624): serine/threonine-protein phosphatase 2A 65 kDa regulatory subunit A alpha isoform isoform X1 [K03456]
* mts (105143155): LOW QUALITY PROTEIN: serine/threonine-protein phosphatase 2A catalytic subunit alpha isoform [K04382; EC 3.1.3.16]
* 105143348: ribosomal protein S6 kinase beta-1-like [K04688; EC 2.7.11.1]
* 105154367: LOW QUALITY PROTEIN: ribosomal protein S6 kinase beta-1-like [K04688; EC 2.7.11.1]
* emc (105143428): protein extra-macrochaetae [K17696]
* 105153392: retinoblastoma-like protein 1 isoform X1 [K04681]
* 105148762: transcription factor E2F5 isoform X1 [K04682]
* Dp (105144376): transcription factor Dp-1 [K04683]
* 105146566: histone acetyltransferase p300 [K04498; EC 2.3.1.48]
* 105146461: ski oncogene [K26503]
* Sin3A (105148747): paired amphipathic helix protein Sin3b isoform X1 [K11644]
* 105143906: histone deacetylase Rpd3-like [K06067; EC 3.5.1.98]
* HDAC1 (105150076): histone deacetylase Rpd3 isoform X1 [K06067; EC 3.5.1.98]
* 105152260: iroquois-class homeodomain protein IRX-1-like isoform X1 [K19383]
